Protein pupylation in Kocuria coralli

Class: Protein modification. Proteins placed by automatic annotation (unreviewed entries).

Other members. Genes: pafA (FCK90_12580, A0A5J5KVS3)
